One subsystem of Minicystis-rosea (paromita98/RECONSTRUCTION-OF-GENOME-SCALE-METABOLIC-MODEL), a genome-scale metabolic model of Minicystis rosea: 4 reactions and 7 genes.

- 2-Oxoglutarate + L-Lysine ⇌ L-Glutamate + 2-Aminoadipate 6-semialdehyde in the cytosol. L-Lysine:2-oxoglutarate 6-aminotransferase (EC 2.6.1.36), no gene assigned.
- H2O + NAD + 2-Aminoadipate 6-semialdehyde ⇌ 2 H+ + NADH + L-2-Aminoadipate in the cytosol. L-2-Aminoadipate-6-semialdehyde:NAD+ 6-oxidoreductase (EC 1.2.1.31), encoded by NZ_CP016211_1_11092976_11083581 or NZ_CP016211_1_2658558_2660138 or NZ_CP016211_1_3333919_3325826 or NZ_CP016211_1_3346273_3336812 or NZ_CP016211_1_3995172_3994021 or NZ_CP016211_1_946471_955791 or NZ_CP016211_1_955948_965331.
- H2O + NADP + 2-Aminoadipate 6-semialdehyde ⇌ 2 H+ + NADPH + L-2-Aminoadipate in the cytosol. L-2-Aminoadipate-6-semialdehyde:NADP+ 6-oxidoreductase (EC 1.2.1.31), encoded by NZ_CP016211_1_11092976_11083581 or NZ_CP016211_1_2658558_2660138 or NZ_CP016211_1_3333919_3325826 or NZ_CP016211_1_3346273_3336812 or NZ_CP016211_1_3995172_3994021 or NZ_CP016211_1_946471_955791 or NZ_CP016211_1_955948_965331.
- PPi + alpha-Aminoadipoyl-C6-AMP → ATP + L-2-Aminoadipate in the cytosol. L-2-Aminoadipate-6-semialdehyde:NAD(P)+ 6-oxidoreductase (EC 1.2.1.31), encoded by NZ_CP016211_1_11092976_11083581 or NZ_CP016211_1_2658558_2660138 or NZ_CP016211_1_3333919_3325826 or NZ_CP016211_1_3346273_3336812 or NZ_CP016211_1_3995172_3994021 or NZ_CP016211_1_946471_955791 or NZ_CP016211_1_955948_965331.

Genes: NZ_CP016211_1_11092976_11083581, NZ_CP016211_1_2658558_2660138, NZ_CP016211_1_3333919_3325826, NZ_CP016211_1_3346273_3336812, NZ_CP016211_1_3995172_3994021, NZ_CP016211_1_946471_955791, NZ_CP016211_1_955948_965331

Subsystem: L-lysine degradation VI